One subsystem of EMBL GEMs Enterovibrio pacificus CAIM 1920, a genome-scale metabolic model of Enterovibrio pacificus CAIM 1920: 50 reactions and 36 genes.
The model file names no subsystems; reactions are grouped by the subsystem or pathway that their identifiers have in BiGG, VMH, KEGG or MetaCyc, so a group may be only a fragment of its pathway.

1. KDO(2)-lipid IV A transport via ABC system (periplasm to extracellular)
   ATP [cytosol] + H2O [cytosol] + KDO(2)-lipid IV(A) [periplasm] => ADP [cytosol] + H+ [cytosol] + Phosphate [cytosol] + KDO(2)-lipid IV(A) [extracellular space]
   Genes: WP_068899613.1 and WP_068899615.1 and WP_068900828.1 and WP_068900830.1 and WP_068900832.1

2. 3-deoxy -D-manno-octulosonic -acid 8-phosphate synthase, EC 2.5.1.55
   D-Arabinose 5-phosphate + H2O + Phosphoenolpyruvate => 3-Deoxy-D-manno-octulosonate 8-phosphate + Phosphate  (cytosol)
   Genes: WP_068903564.1

3. 3-deoxy-manno-octulosonate-8-phosphatase, EC 3.1.3.45
   H2O + 3-Deoxy-D-manno-octulosonate 8-phosphate => 3-Deoxy-D-manno-2-octulosonate + Phosphate  (cytosol)
   Genes: WP_068900826.1

4. Sedoheptulose 7-phosphate isomerase, EC 5.3.1.28
   Sedoheptulose 7-phosphate => D-Glycero-D-manno-heptose 7-phosphate  (cytosol)
   Genes: WP_068900696.1 or WP_068900777.1 or WP_068903913.1

5. D-glycero-D-manno-heptose 7-phosphate kinase
   ATP + D-Glycero-D-manno-heptose 7-phosphate => ADP + D-Glycero-D-manno-heptose 1,7-bisphosphate + H+  (cytosol)
   Genes: WP_068899572.1

6. D-glycero-D-manno-heptose 1,7-bisphosphate phosphatase
   D-Glycero-D-manno-heptose 1,7-bisphosphate + H2O => D-Glycero-D-manno-heptose 1-phosphate + Phosphate  (cytosol)
   Genes: WP_068902777.1

7. D-glycero-D-manno-hepose 1-phosphate adenyltransferase, EC 2.7.7.70
   ATP + D-Glycero-D-manno-heptose 1-phosphate + H+ => ADP-D-glycero-D-manno-heptose + Diphosphate  (cytosol)
   Genes: WP_068899572.1

8. ADP-D-glycero-D-manno-heptose epimerase, EC 5.1.3.20
   ADP-D-glycero-D-manno-heptose => ADP-L-glycero-D-manno-heptose  (cytosol)
   Genes: WP_068902998.1

9. Heptosyltransferase I (LPS core synthesis), EC 2.4
   ADP-L-glycero-D-manno-heptose + KDO(2)-lipid (A) => ADP + H+ + Heptosyl-kdo2-lipidA  (cytosol)

10. Heptosyltransferase II (LPS core synthesis), EC 2
   ADP-L-glycero-D-manno-heptose + Heptosyl-kdo2-lipidA => ADP + H+ + Heptosyl-heptosyl-kdo2-lipidA  (cytosol)
   Genes: WP_068903028.1

11. LPS heptose kinase I (LPS core synthesis)
   ATP + Heptosyl-heptosyl-kdo2-lipidA => ADP + H+ + Phospho-heptosyl-heptosyl-kdo2-lipidA  (cytosol)

12. Heptosyltransferase III (LPS core synthesis)
   ADP-L-glycero-D-manno-heptose + Phospho-heptosyl-heptosyl-kdo2-lipidA => ADP + H+ + Heptosyl-phospho-heptosyl-heptosyl-kdo2-lipidA  (cytosol)

13. LPS heptose kinase II (LPS core synthesis)
   ATP + Heptosyl-phospho-heptosyl-heptosyl-kdo2-lipidA => ADP + H+ + Phospho-heptosyl-phospho-heptosyl-heptosyl-kdo2-lipidA  (cytosol)

14. 3-deoxy-D-manno-octulosonic acid transferase III (LPS core biosynthesis)
   CMP-3-deoxy-D-manno-octulosonate + Phospho-heptosyl-phospho-heptosyl-heptosyl-kdo2-lipidA => CMP + H+ + Kdo-phospho-heptosyl-phospho-heptosyl-heptosyl-kdo2-lipidA  (cytosol)

15. Rhamnosyltransferase I (LPS core biosynthesis)
   DTDP-L-rhamnose + Kdo-phospho-heptosyl-phospho-heptosyl-heptosyl-kdo2-lipidA => DTDP + H+ + Inner core oligosaccharide lipid A (E coli)  (cytosol)

16. Glucosyltransferase I (LPS core synthesis)
   Inner core oligosaccharide lipid A (E coli) + UDPglucose => Glucosyl-inner core oligosaccharide lipid A + H+ + UDP  (cytosol)

17. Galactosyltransferase I (LPS core synthesis)
   Glucosyl-inner core oligosaccharide lipid A + UDPglucose => Galactosyl-glucosyl-inner core oligosaccharide lipid A + H+ + UDP  (cytosol)

18. Glucosyltransferase II (LPS core synthesis)
   Galactosyl-glucosyl-inner core oligosaccharide lipid A + UDPglucose => Glucosyl-galactosyl-glucosyl-inner core oligosaccharide lipid A + H+ + UDP  (cytosol)

19. Glucosyltransferase III (LPS core synthesis)
   Glucosyl-galactosyl-glucosyl-inner core oligosaccharide lipid A + UDPglucose => Glucosyl-glucosyl-galactosyl-glucosyl-inner core oligosaccharide lipid A + H+ + UDP  (cytosol)
   Genes: WP_068899905.1

20. Heptosyltransferase IV (LPS core synthesis), EC 2.4.1.56
   ADP-L-glycero-D-manno-heptose + Glucosyl-glucosyl-galactosyl-glucosyl-inner core oligosaccharide lipid A => ADP + Core oligosaccharide lipid A + H+  (cytosol)

21. Core oligosaccharide lipid A transport via ABC system (periplasm)
   ATP [cytosol] + Core oligosaccharide lipid A [cytosol] + H2O [cytosol] => ADP [cytosol] + H+ [cytosol] + Phosphate [cytosol] + Core oligosaccharide lipid A [periplasm]
   Genes: WP_068903167.1 or WP_068905473.1

22. Core oligosaccharide lipid A transport via ABC system (periplasm to extracellular)
   ATP [cytosol] + H2O [cytosol] + Core oligosaccharide lipid A [periplasm] => ADP [cytosol] + H+ [cytosol] + Phosphate [cytosol] + Core oligosaccharide lipid A [extracellular space]
   Genes: WP_068899613.1 and WP_068899615.1 and WP_068900828.1 and WP_068900830.1 and WP_068900832.1

23. 4-amino-4-deoxy-L-arabinotransferase (LPS lipid A modification, periplasmic face of membrane))
   Core oligosaccharide lipid A + Undecaprenyl phosphate-4-amino-4-deoxy-L-arabinose => 4-Amino-4-deoxy-L-arabinose modified core oligosaccharide lipid A + Undecaprenyl phosphate  (periplasm)
   Genes: WP_068905429.1

24. Arabinose modified core oligosaccharide lipid A transport via ABC system (periplasm to extracellular)
   ATP [cytosol] + H2O [cytosol] + 4-Amino-4-deoxy-L-arabinose modified core oligosaccharide lipid A [periplasm] => ADP [cytosol] + H+ [cytosol] + Phosphate [cytosol] + 4-Amino-4-deoxy-L-arabinose modified core oligosaccharide lipid A [extracellular space]
   Genes: WP_068899613.1 and WP_068899615.1 and WP_068900828.1 and WP_068900830.1 and WP_068900832.1

25. Undecaprenyl phosphate transport (cytoplasm to periplasm)
   Undecaprenyl phosphate [periplasm] => Undecaprenyl phosphate [cytosol]

26. Undecaprenyl phosphate-L-Ara4FN transferase
   Undecaprenyl phosphate + Uridine 5''-diphospho-{beta}-4-deoxy-4-formamido-L-arabinose => Undecaprenyl phosphate-4-amino-4-formyl-L-arabinose + UDP  (cytosol)
   Genes: WP_068905426.1 or WP_083228334.1

27. Undecaprenyl phosphate-L-Ara4FN formylase
   H2O + Undecaprenyl phosphate-4-amino-4-formyl-L-arabinose => Formate + Undecaprenyl phosphate-4-amino-4-deoxy-L-arabinose  (cytosol)
   Genes: WP_068905428.1

28. Transport (cytoplasm to periplasm)
   Undecaprenyl phosphate-4-amino-4-deoxy-L-arabinose [cytosol] => Undecaprenyl phosphate-4-amino-4-deoxy-L-arabinose [periplasm]

29. UDP-N-acetylglucosamine acyltransferase, EC 2.3.1.129
   (R)-3-Hydroxytetradecanoyl-[acyl-carrier protein] + UDP-N-acetyl-D-glucosamine <=> Acyl carrier protein + UDP-3-O-(3-hydroxytetradecanoyl)-N-acetylglucosamine  (cytosol)
   Genes: WP_068902746.1 or (WP_068899694.1 and WP_068902746.1)

30. UDP-3-O-acetylglucosamine deacetylase, EC 3.5.1.108
   H2O + UDP-3-O-(3-hydroxytetradecanoyl)-N-acetylglucosamine => Acetate + UDP-3-O-(3-hydroxytetradecanoyl)-D-glucosamine  (cytosol)
   Genes: WP_068900747.1

31. UDP-3-O-(3-hydroxymyristoyl)glucosamine acyltransferase, EC 2.3.1.191
   (R)-3-Hydroxytetradecanoyl-[acyl-carrier protein] + UDP-3-O-(3-hydroxytetradecanoyl)-D-glucosamine => Acyl carrier protein + H+ + UDP-2,3-bis(3-hydroxytetradecanoyl)glucosamine  (cytosol)
   Genes: WP_068902744.1

32. Lipid A disaccaride synthase, EC 2.4.1.182
   2,3-Bis(3-hydroxytetradecanoyl)-beta-D-glucosaminyl 1-phosphate + UDP-2,3-bis(3-hydroxytetradecanoyl)glucosamine => H+ + Lipid A Disaccharide + UDP  (cytosol)
   Genes: WP_068902748.1

33. Tetraacyldisaccharide 4'kinase, EC 2.7.1.130
   ATP + Lipid A Disaccharide => ADP + H+ + 2,3,2'3'-Tetrakis(beta-hydroxymyristoyl)-D-glucosaminyl-1,6-beta-D-glucosamine 1,4'-bisphosphate  (cytosol)
   Genes: WP_068904387.1

34. 3-deoxy-D-manno-octulosonic acid transferase, EC 2.4.99.12
   CMP-3-deoxy-D-manno-octulosonate + 2,3,2'3'-Tetrakis(beta-hydroxymyristoyl)-D-glucosaminyl-1,6-beta-D-glucosamine 1,4'-bisphosphate => CMP + H+ + KDO-lipid IV(A)  (cytosol)
   Genes: WP_068903008.1

35. 3-deoxy-D-manno-octulosonic acid transferase, EC 2.4.99.13
   CMP-3-deoxy-D-manno-octulosonate + KDO-lipid IV(A) => CMP + H+ + KDO(2)-lipid IV(A)  (cytosol)
   Genes: WP_068903008.1

36. Endotoxin Synthesis (lauroyl transferase), EC 2.3.1.241
   Dodecanoyl-ACP (n-C12:0ACP) + KDO(2)-lipid IV(A) => Acyl carrier protein + KDO(2)-lipid IV(A) with laurate  (cytosol)
   Genes: WP_068899643.1

37. Endotoxin Synthesis (myristoyl transferase), EC 2.3.1.243
   KDO(2)-lipid IV(A) with laurate + Myristoyl-ACP (n-C14:0ACP) => Acyl carrier protein + KDO(2)-lipid (A)  (cytosol)
   Genes: WP_068903000.1

38. Lipid A transport via ABC system (periplasm)
   ATP [cytosol] + H2O [cytosol] + KDO(2)-lipid (A) [cytosol] => ADP [cytosol] + H+ [cytosol] + Phosphate [cytosol] + KDO(2)-lipid (A) [periplasm]
   Genes: WP_068898939.1 or WP_068903167.1

39. Lipid A transport via ABC system (periplasm to extracellular)
   ATP [cytosol] + H2O [cytosol] + KDO(2)-lipid (A) [periplasm] => ADP [cytosol] + H+ [cytosol] + Phosphate [cytosol] + KDO(2)-lipid (A) [extracellular space]
   Genes: WP_068899613.1 and WP_068899615.1 and WP_068900828.1 and WP_068900830.1 and WP_068900832.1

40. Phosphoethanolamine transferase (c-C16:1)
   KDO(2)-lipid (A) + Phosphatidylethanolamine (dihexadec-9enoyl, n-C16:1) => 1,2-Diacyl-sn-glycerol (dihexadec-9-enoyl, n-C16:1) + Phosphoethanolamine KDO(2)-lipid (A)  (periplasm)
   Genes: WP_068899730.1

41. Phosphoethanolamine lipid A transport via ABC system (periplasm to extracellular)
   ATP [cytosol] + H2O [cytosol] + Phosphoethanolamine KDO(2)-lipid (A) [periplasm] => ADP [cytosol] + H+ [cytosol] + Phosphate [cytosol] + Phosphoethanolamine KDO(2)-lipid (A) [extracellular space]
   Genes: WP_068899613.1 and WP_068899615.1 and WP_068900828.1 and WP_068900830.1 and WP_068900832.1

42. Phosphoethanolamine transferase (c-C16:1)
   KDO(2)-lipid (A) + Phosphatidylethanolamine (dioctadec-11-enoyl, n-C18:1) => 1,2-Diacyl-sn-glycerol (dioctadec-11-enoyl, n-C18:1) + Phosphoethanolamine KDO(2)-lipid (A)  (periplasm)
   Genes: WP_068899730.1

43. Endotoxin Synthesis (palmitoleoyl ACP)
   Cis-hexadec-9-enoyl-[acyl-carrier protein] (n-C16:1) + KDO(2)-lipid IV(A) => Acyl carrier protein + KDO(2)-lipid IV(A) with palmitoleoyl  (cytosol)
   Genes: WP_068899643.1

44. Endotoxin Synthesis (myristoyl transferase)
   KDO(2)-lipid IV(A) with palmitoleoyl + Myristoyl-ACP (n-C14:0ACP) => Acyl carrier protein + Cold adapted KDO(2)-lipid (A)  (cytosol)
   Genes: WP_068903000.1

45. Lipid (cold) A transport via ABC system (periplasm)
   ATP [cytosol] + H2O [cytosol] + Cold adapted KDO(2)-lipid (A) [cytosol] => ADP [cytosol] + H+ [cytosol] + Phosphate [cytosol] + Cold adapted KDO(2)-lipid (A) [periplasm]
   Genes: WP_068903167.1

46. Cold lipid A transport via ABC system (periplasm to extracellular)
   ATP [cytosol] + H2O [cytosol] + Cold adapted KDO(2)-lipid (A) [periplasm] => ADP [cytosol] + H+ [cytosol] + Phosphate [cytosol] + Cold adapted KDO(2)-lipid (A) [extracellular space]
   Genes: WP_068899613.1 and WP_068899615.1 and WP_068900828.1 and WP_068900830.1 and WP_068900832.1

47. UDP-sugar hydrolase, EC 3.6.1.54
   H2O + UDP-2,3-bis(3-hydroxytetradecanoyl)glucosamine => 2 H+ + 2,3-Bis(3-hydroxytetradecanoyl)-beta-D-glucosaminyl 1-phosphate + UMP  (cytosol)
   Genes: WP_068898871.1

48. UDP-glucuronate C-4'' decarboxylase, EC 1.1.1.305
   NAD+ + UDP-D-glucuronate => CO2 + NADH + UDP-4-keto-pyranose  (cytosol)
   Genes: WP_068905427.1

49. UDP-4''-ketopentose:UDP-4-amino-4-deoxy-L-arabinose aminotransferase, EC 2.6.1.87
   L-Glutamate + UDP-4-keto-pyranose <=> 2-Oxoglutarate + Uridine 5''-diphospho-{beta}-4-deoxy-4-amino-L-arabinose  (cytosol)
   Genes: WP_068904658.1 or WP_068905425.1

50. UDP-L-Ara4N formyltransferase, EC 2.1.2.13
   10-Formyltetrahydrofolate + Uridine 5''-diphospho-{beta}-4-deoxy-4-amino-L-arabinose => H+ + 5,6,7,8-Tetrahydrofolate + Uridine 5''-diphospho-{beta}-4-deoxy-4-formamido-L-arabinose  (cytosol)
   Genes: WP_068905427.1

Subsystem: Lipopolysaccharide Biosynthesis / Recycling